Pathway: Oxidative phosphorylation - Anaerocolumna sedimenticola
KEGG pathway anr00190
Organism: Anaerocolumna sedimenticola (Prokaryotes > Bacteria > Clostridia > Anaerocolumna)
The steps and any description are KEGG's general ones. This genome's genes are matched to them by orthology.
Class: Metabolism > Energy metabolism

[Reactions]
- Ubiquinone + NADH + H+ => Ubiquinol + NAD+. Ubiquinone + NADH + H+ + 4 H+ <=> Ubiquinol + NAD+ + 4 H+ (R11945, EC 7.1.1.2). Catalysed by NADH-quinone oxidoreductase subunit E: Ana3638_22190; NADH-quinone oxidoreductase subunit F: nuoF (Ana3638_22195); NADH-quinone oxidoreductase subunit G: Ana3638_22200.

[Other genes on the map]
- Ana3638_03990: FAD-dependent oxidoreductase [K03885; EC 1.6.5.9]
- Ana3638_21770: F0F1 ATP synthase subunit alpha [K02111; EC 7.1.2.2, 7.2.2.1]
- atpD (Ana3638_21760): F0F1 ATP synthase subunit beta [K02112; EC 7.1.2.2, 7.2.2.1]
- atpG (Ana3638_21765): ATP synthase F1 subunit gamma [K02115]
- atpH (Ana3638_21775): ATP synthase F1 subunit delta [K02113]
- Ana3638_21755: F0F1 ATP synthase subunit epsilon [K02114]
- Ana3638_21795: F0F1 ATP synthase subunit A [K02108]
- atpF (Ana3638_21780): F0F1 ATP synthase subunit B [K02109]
- atpE (Ana3638_21785): ATP synthase F0 subunit C [K02110]
- atpE (Ana3638_21790): ATP synthase F0 subunit C [K02110]
- Ana3638_05570: V-type ATP synthase subunit A [K02117; EC 7.1.2.2, 7.2.2.1]
- Ana3638_13960: V-type ATP synthase subunit A [K02117; EC 7.1.2.2, 7.2.2.1]
- Ana3638_05565: V-type ATP synthase subunit B [K02118]
- Ana3638_13965: V-type ATP synthase subunit B [K02118]
- Ana3638_05595: V-type ATP synthase subunit C [K02119]
- Ana3638_13950: V-type ATP synthase subunit C [K02119]
- Ana3638_05560: V-type ATP synthase subunit D [K02120]
- Ana3638_13970: V-type ATP synthase subunit D [K02120]
- Ana3638_05575: hypothetical protein [K02121]
- Ana3638_13945: hypothetical protein [K02121]
- Ana3638_05580: ATP synthase subunit F [K02122]
- Ana3638_13955: V-type ATP synthase subunit F [K02122]
- Ana3638_13930: hypothetical protein [K02107]
- Ana3638_13935: V-type ATP synthase subunit I [K02123]
- Ana3638_05585: ATPase [K02124]
- Ana3638_13940: V-type ATP synthase subunit K [K02124]
- Ana3638_05950: putative manganese-dependent inorganic diphosphatase [K15986; EC 3.6.1.1]

[Modules complete in this genome]
- F-type ATPase, prokaryotes and chloroplasts (M00157)
- V/A-type ATPase, prokaryotes (M00159)
